Redox homeostasis > thiol-based redox regulation > thioredoxin activities
Coffea canephora, MapMan bin assignment (PLAZA 5.0)

Identifier: 10.4.3
Parent bin: Redox homeostasis > thiol-based redox regulation
Child terms with annotated genes: Redox homeostasis > thiol-based redox regulation > thioredoxin activities > F-type thioredoxin (1); Redox homeostasis > thiol-based redox regulation > thioredoxin activities > plastidial thioredoxin (CDSP32) (1); Redox homeostasis > thiol-based redox regulation > thioredoxin activities > H-type thioredoxin (9); Redox homeostasis > thiol-based redox regulation > thioredoxin activities > O-type thioredoxin (1); Redox homeostasis > thiol-based redox regulation > thioredoxin activities > X-type thioredoxin (1); Redox homeostasis > thiol-based redox regulation > thioredoxin activities > atypical thioredoxin (ACHT) (4); Redox homeostasis > thiol-based redox regulation > thioredoxin activities > Y-type thioredoxin (1); Redox homeostasis > thiol-based redox regulation > thioredoxin activities > Z-type thioredoxin (1); Redox homeostasis > thiol-based redox regulation > thioredoxin activities > nucleoredoxin (3); Redox homeostasis > thiol-based redox regulation > thioredoxin activities > plastidial thioredoxin (WCRKC) (2)

Redox homeostasis > thiol-based redox regulation > thioredoxin activities > F-type thioredoxin (1):
Cc09_g03800

Redox homeostasis > thiol-based redox regulation > thioredoxin activities > plastidial thioredoxin (CDSP32) (1):
- Cc10_g01120

Redox homeostasis > thiol-based redox regulation > thioredoxin activities > H-type thioredoxin (9):
Cc07_g10210, Cc02_g11760, Cc10_g02320, Cc04_g06070, Cc02_g05140, Cc06_g00280, Cc07_g02970, Cc11_g13630, Cc00_g32010

Redox homeostasis > thiol-based redox regulation > thioredoxin activities > O-type thioredoxin (1):
- Cc09_g05440

Redox homeostasis > thiol-based redox regulation > thioredoxin activities > X-type thioredoxin (1):
Cc00_g16790

Redox homeostasis > thiol-based redox regulation > thioredoxin activities > atypical thioredoxin (ACHT) (4):
- Cc04_g16330
- Cc09_g10760
- Cc04_g02050
- Cc06_g11310

Redox homeostasis > thiol-based redox regulation > thioredoxin activities > Y-type thioredoxin (1):
- Cc10_g14920

Redox homeostasis > thiol-based redox regulation > thioredoxin activities > Z-type thioredoxin (1):
- Cc08_g11260

Redox homeostasis > thiol-based redox regulation > thioredoxin activities > nucleoredoxin (3):
Cc11_g14760, Cc10_g01200, Cc11_g15190

Redox homeostasis > thiol-based redox regulation > thioredoxin activities > plastidial thioredoxin (WCRKC) (2):
Cc02_g11050, Cc06_g15720
